Lipopolysaccharide biosynthesis in Thalassococcus profundi

Class: Bacterial outer membrane biogenesis. Proteins placed by automatic annotation (unreviewed entries).

Member: 3-deoxy-8-phosphooctulonate synthase (EC 2.5.1.55). Genes: kdsA (DU478_20430, A0A369TGN4)
  D-arabinose 5-phosphate + phosphoenolpyruvate + H2O = 3-deoxy-alpha-D-manno-2-octulosonate-8-phosphate + phosphate [RHEA:14053]
